A KEGG organism pathway
Organism: Archaeoglobus fulgidus DSM 8774 (Prokaryotes > Archaea > Methanobacteriota > Archaeoglobus)
Genes are placed on KEGG's reference pathway by orthology. The organism may not use every step.

## Reaction sequence 1 (genes listed for only part of it)
1. Acetyl-CoA => Pyruvate. 2 Reduced ferredoxin + Acetyl-CoA + CO2 + 2 H+ <=> 2 Oxidized ferredoxin + Pyruvate + CoA (R01196, EC 1.2.7.1, 1.2.7.11). Catalysed by pyruvate ferredoxin oxidoreductase alpha subunit: AFULGI_00019500, AFULGI_00023210; pyruvate ferredoxin oxidoreductase beta subunit: AFULGI_00019510, AFULGI_00023200; pyruvate ferredoxin oxidoreductase delta subunit: AFULGI_00019490, AFULGI_00023220; pyruvate ferredoxin oxidoreductase gamma subunit: AFULGI_00019480, AFULGI_00023230; 2-oxoglutarate/2-oxoacid ferredoxin oxidoreductase subunit alpha: AFULGI_00004770, AFULGI_00008300; 2-oxoglutarate/2-oxoacid ferredoxin oxidoreductase subunit beta: AFULGI_00004760, AFULGI_00008310.
2. Pyruvate => Phosphoenolpyruvate. ATP + Pyruvate + H2O <=> AMP + Phosphoenolpyruvate + Orthophosphate (R00199, EC 2.7.9.2). Catalysed by pyruvate, water dikinase: AFULGI_00007920.
3. Phosphoenolpyruvate => Oxaloacetate. Orthophosphate + Oxaloacetate <=> H2O + Phosphoenolpyruvate + CO2 (R00345, EC 4.1.1.31). Catalysed by phosphoenolpyruvate carboxylase: AFULGI_00017370.
4. Oxaloacetate => (S)-Malate. (S)-Malate + NAD+ <=> Oxaloacetate + NADH + H+ (R00342, EC 1.1.1.37). Catalysed by malate dehydrogenase: AFULGI_00009390.
5. (S)-Malate <=> Fumarate. (S)-Malate <=> Fumarate + H2O (R01082, EC 4.2.1.2). Catalysed by fumarate hydratase subunit alpha: AFULGI_00011960; fumarate hydratase subunit beta: AFULGI_00011950.
6. Fumarate <=> Succinate. Quinone + Succinate <=> Hydroquinone + Fumarate (R02164, EC 1.3.5.1). Catalysed by succinate dehydrogenase flavoprotein subunit: AFULGI_00007610; succinate dehydrogenase iron-sulfur subunit: AFULGI_00007620; succinate dehydrogenase cytochrome b subunit: AFULGI_00007630; succinate dehydrogenase membrane anchor subunit: AFULGI_00007640.
7. Succinate => Succinyl-CoA. ATP + Succinate + CoA <=> ADP + Orthophosphate + Succinyl-CoA (R00405, EC 6.2.1.5). Catalysed by succinyl-CoA synthetase alpha subunit: AFULGI_00017930, AFULGI_00024560; succinyl-CoA synthetase beta subunit: AFULGI_00017940, AFULGI_00024570.
8. Succinyl-CoA => Succinate semialdehyde. Reaction R09280. No gene is listed for this step.
9. Succinate semialdehyde => 4-Hydroxybutanoic acid. Reaction R09281. No gene is listed for this step.
10. 4-Hydroxybutanoic acid => 4-Hydroxybutyryl-CoA. 4-Hydroxybutanoic acid + ATP + CoA <=> 4-Hydroxybutyryl-CoA + AMP + Diphosphate (R09279, EC 6.2.1.40). Catalysed by 4-hydroxybutyrate---CoA ligase (AMP-forming): AFULGI_00013960.
11. 4-Hydroxybutyryl-CoA => Crotonoyl-CoA. 4-Hydroxybutyryl-CoA <=> Crotonoyl-CoA + H2O (R10782, EC 4.2.1.120). Catalysed by 4-hydroxybutyryl-CoA dehydratase / vinylacetyl-CoA-Delta-isomerase: AFULGI_00003320, AFULGI_00011230.
12. Crotonoyl-CoA => (S)-3-Hydroxybutanoyl-CoA. (S)-3-Hydroxybutanoyl-CoA <=> Crotonoyl-CoA + H2O (R03026, EC 4.2.1.17). Catalysed by enoyl-CoA hydratase / 3-hydroxyacyl-CoA dehydrogenase: AFULGI_00000150, AFULGI_00002790, AFULGI_00011210, AFULGI_00012190, AFULGI_00025700.
13. (S)-3-Hydroxybutanoyl-CoA => Acetoacetyl-CoA. (S)-3-Hydroxybutanoyl-CoA + NAD+ <=> Acetoacetyl-CoA + NADH + H+ (R01975, EC 1.1.1.35). Catalysed by enoyl-CoA hydratase / 3-hydroxyacyl-CoA dehydrogenase: AFULGI_00000150, AFULGI_00002790, AFULGI_00011210, AFULGI_00012190, AFULGI_00025700.
14. Acetoacetyl-CoA => Acetyl-CoA. 2 Acetyl-CoA <=> CoA + Acetoacetyl-CoA (R00238, EC 2.3.1.9). Catalysed by acetyl-CoA C-acetyltransferase: AFULGI_00000160, AFULGI_00000320, AFULGI_00001870, AFULGI_00002770, AFULGI_00004420, AFULGI_00010570, AFULGI_00010580, AFULGI_00012960, AFULGI_00014010, AFULGI_00026810.

## Reaction sequence 2 (genes listed for only part of it)
1. Acetyl-CoA => Pyruvate. Reaction R01196 (AFULGI_00019500, AFULGI_00023210, AFULGI_00019510, AFULGI_00023200, AFULGI_00019490, AFULGI_00023220, AFULGI_00019480, AFULGI_00023230, AFULGI_00004770, AFULGI_00008300, AFULGI_00004760, AFULGI_00008310), as in step 1 of reaction sequence 1.
2. Pyruvate => Phosphoenolpyruvate. Reaction R00199 (AFULGI_00007920), as in step 2 of reaction sequence 1.
3. Phosphoenolpyruvate => Oxaloacetate. Reaction R00345 (AFULGI_00017370), as in step 3 of reaction sequence 1.
Alternative to steps 2-3: Pyruvate => Oxaloacetate. ATP + Pyruvate + HCO3- <=> ADP + Orthophosphate + Oxaloacetate (R00344, EC 6.4.1.1). Catalysed by pyruvate carboxylase subunit A: AFULGI_00002060; pyruvate carboxylase subunit B: AFULGI_00013500.
4. Oxaloacetate => (S)-Malate. Reaction R00342 (AFULGI_00009390), as in step 4 of reaction sequence 1.
5. (S)-Malate <=> Fumarate. Reaction R01082 (AFULGI_00011960, AFULGI_00011950), as in step 5 of reaction sequence 1.
6. Fumarate <=> Succinate. Reaction R02164 (AFULGI_00007610, AFULGI_00007620, AFULGI_00007630, AFULGI_00007640), as in step 6 of reaction sequence 1.
7. Succinate => Succinyl-CoA. Reaction R00405 (AFULGI_00017930, AFULGI_00024560, AFULGI_00017940, AFULGI_00024570), as in step 7 of reaction sequence 1.
8. Succinyl-CoA => 2-Oxoglutarate. 2 Reduced ferredoxin + Succinyl-CoA + CO2 + 2 H+ <=> 2 Oxidized ferredoxin + 2-Oxoglutarate + CoA (R01197, EC 1.2.7.11, 1.2.7.3). Catalysed by 2-oxoglutarate/2-oxoacid ferredoxin oxidoreductase subunit alpha: AFULGI_00004770, AFULGI_00008300; 2-oxoglutarate/2-oxoacid ferredoxin oxidoreductase subunit beta: AFULGI_00004760, AFULGI_00008310; 2-oxoglutarate ferredoxin oxidoreductase subunit delta: AFULGI_00004780; 2-oxoglutarate ferredoxin oxidoreductase subunit gamma: AFULGI_00004790.
9. 2-Oxoglutarate => Isocitrate. Isocitrate + NADP+ <=> 2-Oxoglutarate + CO2 + NADPH + H+ (R00267, EC 1.1.1.42). Catalysed by isocitrate dehydrogenase: AFULGI_00007260.
10. Isocitrate => cis-Aconitate. Reaction R01900. No gene is listed for this step.
11. cis-Aconitate => Citrate. Reaction R01325. No gene is listed for this step.
12. Citrate => (3S)-Citryl-CoA. Reaction R01322. No gene is listed for this step.
13. (3S)-Citryl-CoA => Oxaloacetate + Acetyl-CoA. Reaction R00354. No gene is listed for this step.

## Further reactions
(S)-Methylmalonyl-CoA => (R)-Methylmalonyl-CoA. (R)-Methylmalonyl-CoA <=> (S)-Methylmalonyl-CoA (R02765, EC 5.1.99.1). Catalysed by methylmalonyl-CoA/ethylmalonyl-CoA epimerase: AFULGI_00024940.
(R)-Methylmalonyl-CoA <=> Succinyl-CoA (R00833, EC 5.4.99.2). Catalysed by methylmalonyl-CoA mutase, N-terminal domain: AFULGI_00013970, AFULGI_00024900; methylmalonyl-CoA mutase, C-terminal domain: AFULGI_00013980, AFULGI_00024950.
CO2 => CO. CO + H2O + 2 Oxidized ferredoxin <=> CO2 + 2 Reduced ferredoxin + 2 H+ (R07157, EC 1.2.7.4). Catalysed by anaerobic carbon-monoxide dehydrogenase iron sulfur subunit: AFULGI_00010400; anaerobic carbon-monoxide dehydrogenase catalytic subunit: AFULGI_00021030.
CO + 5-Methyltetrahydrofolate => Acetyl-CoA + Tetrahydrofolate. Tetrahydrofolate + Acetyl-CoA <=> 5-Methyltetrahydrofolate + CoA + CO (R10243, EC 2.1.1.258, 2.3.1.169). Catalysed by acetyl-CoA decarbonylase/synthase, CODH/ACS complex subunit delta: AFULGI_00003770; acetyl-CoA decarbonylase/synthase, CODH/ACS complex subunit gamma: AFULGI_00003760.
Acetate => Acetyl-CoA. ATP + Acetate + CoA <=> AMP + Diphosphate + Acetyl-CoA (R00235, EC 6.2.1.1). Catalysed by acetyl-CoA synthetase: AFULGI_00003670, AFULGI_00010650.

## Compounds on the reference map, across all species
CO2; Pyruvate; Acetyl-CoA; 2-Oxoglutarate; Acetate; Oxaloacetate; Succinate; Glyoxylate; Formate; Phosphoenolpyruvate; Malonyl-CoA; Succinyl-CoA; Propanoyl-CoA; Tetrahydrofolate; Fumarate; 5,10-Methylenetetrahydrofolate; (S)-Malate; Citrate; 3-Oxopropanoate; Acetyl phosphate; Succinate semialdehyde; 10-Formyltetrahydrofolate; CO; HCO3-; Isocitrate; Acetoacetyl-CoA; cis-Aconitate; 5-Methyltetrahydrofolate; 5,10-Methenyltetrahydrofolate; (3S)-Citryl-CoA; (S)-Methylmalonyl-CoA; Crotonoyl-CoA; Propenoyl-CoA; 4-Hydroxybutanoic acid; (3S)-Citramalyl-CoA; 3-Hydroxypropanoate; (S)-3-Hydroxybutanoyl-CoA; (R)-Methylmalonyl-CoA; L-Malyl-CoA; 3-Hydroxypropionyl-CoA; L-erythro-3-Methylmalyl-CoA; 2-Methylfumaryl-CoA; 4-Hydroxybutyryl-CoA; 3-Methylfumaryl-CoA

The pathway described above: Carbon fixation pathways in prokaryotes - Archaeoglobus fulgidus DSM 8774
KEGG pathway afg00720
Class: Metabolism > Energy metabolism

Carbon fixation is an important pathway for autotrophs living in various environments. Plants and cyanobacteria fix CO2 as organic compounds using solar energy mainly by the reductive pentose phosphate cycle (also called Calvin cycle, Calvin-Benson cycle, or Calvin-Benson-Bassham cycle). There are, at least, five additional carbon fixation pathways known to exist in autotrophic bacteria and archaea, which differ in reducing compounds, energy source, and oxygen sensitivity of enzymes. (i) The reductive citric acid cycle (Arnon-Buchanan cycle) is found in microaerophiles and anaerobes, such as green sulfur bacteria. In one complete turn of this cycle, four molecules of CO2 are fixed by the enzymes that are sensitive to oxygen, resulting in the production of one molecule of oxaloacetate, which is itself an intermediate of the cycle. (ii) The reductive acetyl-CoA pathway (Wood-Ljungdahl pathway) is found in strictly anaerobic bacteria and archaea (Proteobacteria, Planctomycetes, Spirochaetes, and Euryarchaeota), some of which are methane-forming. A bifunctional enzyme, carbon monoxide dehydrogenase/acetyl-CoA synthase, catalyzes the reactions from CO2 to CO and from CO2 to a methyl group, and then to generate acetyl-CoA. (iii) The 3-hydroxypropionate bicycle is found in some green non-sulphur bacteria of the family Chloroflexaceae. In one complete turn of this bicycle, three molecules of bicarbonate are converted into one molecule of pyruvate. In addition, this bicycle provides the secondary benefit of useful intermediates for biosynthesis: acetyl-CoA, glyoxylate, and succinyl-CoA. (iv) The hydroxypropionate-hydroxybutyrate cycle is found in aerobic Crenarchaeota, Acidianus, Metallosphaera, and Sulfolobales. Some of the intermediates and the carboxylation reactions are the same as in the 3-hydroxypropionate bicycle. One complete turn of this cycle generates two molecules of acetyl-CoA, one of which is reutilized in the the cycle and the other is removed for cell material biosynthesis. (v) The dicarboxylate-hydroxybutyrate cycle was named after its intermediates: succinate (a kind of dicarboxylate) and hydroxybutyrate. This cycle has been found only in Ignicoccus hospitals, a strictly anaerobic hyperthermophilic archaea. Recent genome study suggests that this cycle may exist in Desulfurococcales (to which Ignicoccus belongs) and Thermoproteales (a taxon close to the origin of archaea). The first half of the cycle, from acetyl-CoA to succinate-CoA, corresponds to the reductive citric acid cycle and the latter half of the cycle, from succinate-CoA to two molecules of acetyl-CoA, corresponds to the hydroxypropionate-hydroxybutyrate cycle.

## Related pathways
Carbon fixation by Calvin cycle
